Butanoate metabolism in Lactobacillus harbinensis DSM 16991
Subsystem of EMBL GEMs Lactobacillus harbinensis DSM 16991, a genome-scale metabolic model of Lactobacillus harbinensis DSM 16991. It holds 5 reactions and 2 genes.
The model file names no subsystems; reactions are grouped by the subsystem or pathway that their identifiers have in BiGG, VMH, KEGG or MetaCyc, so a group may be only a fragment of its pathway.

1. Acetoin dehydrogenase (ACTD), EC 1.1.1.303
   NAD+ + R Acetoin → H+ + NADH + Diacetyl  (cytosol)
   Genes: WP_027829134.1

2. Acetoin dehydrogenase (ACTDa)
   NADP+ + R Acetoin → H+ + NADPH + Diacetyl  (cytosol)
   Genes: WP_027829134.1

3. Butyrate kinase (BUTKr), EC 2.7.2.7
   ATP + Butyrate (n-C4:0) → ADP + Butanoyl phosphate  (cytosol)

4. Phosphate butyryltransferase (PBUTT), EC 2.3.1.19
   Butanoyl-CoA + Phosphate ⇌ CoA + Butanoyl phosphate  (cytosol)
   Genes: pta

5. HCO3 equilibration reaction (HCO3E), EC 4.2.1.1
   CO2 + H2O ⇌ H+ + Bicarbonate  (cytosol)
   Genes: none (spontaneous)